One subsystem of KBase model GCF_000969965.1, a genome-scale metabolic model of Methanosarcina sp. WWM596: 13 reactions and 4 genes.
The model file names no subsystems; reactions are grouped by the subsystem or pathway that their identifiers have in BiGG, VMH, KEGG or MetaCyc, so a group may be only a fragment of its pathway.

- ATP + H2CO3 + Holo-[carboxylase] ⇌ ADP + Phosphate + H+ + Carboxybiotin-carboxyl-carrier protein in the cytosol. biotin-carboxyl-carrier-protein:carbon-dioxide ligase (ADP-forming) (EC 6.3.4.14), encoded by MSWHS_RS02340. KEGG R04385.
- NADP + R-3-hydroxypalmitoyl-acyl-carrierprotein- ⇌ NADPH + 3-oxohexadecanoyl-acp in the cytosol. (3R)-3-Hydroxypalmitoyl-[acyl-carrier-protein]:NADP+ oxidoreductase (EC 1.1.1.100, 2.3.1.85, 2.3.1.86), encoded by MSWHS_RS08610. KEGG R04543.
- NADP + D-3-Hydroxydodecanoyl-[acp] ⇌ NADPH + 3-oxododecanoyl-acp in the cytosol. (3R)-3-Hydroxydodecanoyl-[acyl-carrier-protein]:NADP+ oxidoreductase (EC 1.1.1.100, 2.3.1.85, 2.3.1.86), encoded by MSWHS_RS08610. KEGG R04964.
- NADP + (R)-3-Hydroxydecanoyl-[acyl-carrier protein] ⇌ NADPH + H+ + 3-oxodecanoyl-acp in the cytosol. (3R)-3-Hydroxydecanoyl-[acyl-carrier-protein]:NADP+ oxidoreductase (EC 1.1.1.100, 2.3.1.85, 2.3.1.86), encoded by MSWHS_RS08610. KEGG R04534.
- NADP + D-3-Hydroxyhexanoyl-[acp] ⇌ NADPH + 3-Oxohexanoyl-[acp] in the cytosol. (3R)-3-Hydroxyhexanoyl-[acyl-carrier-protein]:NADP+ oxidoreductase (EC 1.1.1.100, 2.3.1.85, 2.3.1.86), encoded by MSWHS_RS08610. KEGG R04953.
- ATP + CoA + hexadecenoate → PPi + AMP + Hexadecenoyl-CoA in the cytosol. fatty-acid--CoA ligase (hexadecenoate), peroxisomal, encoded by MSWHS_RS14285 and MSWHS_RS05680.
- NADP + (R)-3-Hydroxybutanoyl-[acyl-carrier protein] ⇌ NADPH + Acetoacetyl-ACP in the cytosol. (3R)-3-Hydroxybutanoyl-[acyl-carrier protein]:NADP+ oxidoreductase (EC 1.1.1.100, 2.3.1.85, 2.3.1.86), encoded by MSWHS_RS08610. KEGG R04533.
- CoA + CO2 + Acetoacetyl-ACP → Acetyl-CoA + Malonyl-acyl-carrierprotein- in the cytosol. FabH (EC 2.3.1.180), no gene assigned.
- ATP + CoA + Palmitate → PPi + AMP + H+ + Palmitoyl-CoA in the cytosol. Palmitate:CoA ligase (AMP-forming) (EC 6.2.1.3), encoded by MSWHS_RS14285 and MSWHS_RS05680. KEGG R01280.
- NADP + HMA ⇌ NADPH + 3-oxotetradecanoyl-acp in the cytosol. (3R)-3-Hydroxytetradecanoyl-[acyl-carrier-protein]:NADP+ oxidoreductase (EC 1.1.1.100, 2.3.1.85, 2.3.1.86), encoded by MSWHS_RS08610. KEGG R04566.
- NADP + (R)-3-Hydroxyoctanoyl-[acyl-carrier protein] ⇌ NADPH + H+ + 3-oxooctanoyl-acp in the cytosol. (3R)-3-Hydroxyoctanoyl-[acyl-carrier-protein]:NADP+ oxidoreductase (EC 1.1.1.100, 2.3.1.85, 2.3.1.86), encoded by MSWHS_RS08610. KEGG R04536.
- 2 H2O + NADP + Tetradecenoyl-CoA → NADPH + O2 + 2 H+ + Myristoyl-CoA in the cytosol. Myristicoyl-CoA desaturase (n-C14:0CoA -> n-C14:1CoA), no gene assigned.
- H2O + 2 NADP + CO2 + Myristoyl-ACP + ACP → 2 NADPH + 2 H+ + Dodecanoyl-ACP + Malonyl-acyl-carrierprotein- in the cytosol. fatty-acyl-ACP synthase (n-C14:0ACP), mitochondrial, no gene assigned.

Genes: MSWHS_RS02340, MSWHS_RS08610, MSWHS_RS14285, MSWHS_RS05680

Subsystem: Fatty acid biosynthesis